# Solute transport > primary active transport > V-type ATPase complex > peripheral V1 subcomplex > subunit H

Organism: Setaria italica
Source: MapMan bin assignment (PLAZA 5.0)

Genes assigned to this bin (1):
- Seita.2G346100

Identifier: 24.1.1.2.8
Parent bin: Solute transport > primary active transport > V-type ATPase complex > peripheral V1 subcomplex
